Organism: Flavivirga rizhaonensis. Proteins placed by automatic annotation (unreviewed entries).

Sub-pathway: L-alanine and anthranilate from L-kynurenine
Step 1 of 1: kynureninase (EC 3.7.1.3). Genes: kynU (EM932_07895, A0A4V3P4Y7)
  L-kynurenine + H2O = anthranilate + L-alanine + H(+) [RHEA:16813]
  3-hydroxy-L-kynurenine + H2O = 3-hydroxyanthranilate + L-alanine + H(+) [RHEA:25143]

Pathway: L-kynurenine degradation (amino-acid degradation) in Flavivirga rizhaonensis.
